Glycolysis / Gluconeogenesis in Burkholderia glumae (strain BGR1)
Subsystem of Path2Models BMID000000141058, a genome-scale metabolic model of Burkholderia glumae (strain BGR1). It holds 42 reactions and 100 genes.
The model assigns no subsystems; reactions are grouped by the KEGG pathway of their KEGG reaction, so a group may be only a fragment of its pathway. Arrows are two-way because the pipeline did not curate directions.

1. D-fructose-1,6-bisphosphate D-glyceraldehyde-3-phosphate-lyase (glycerone-phosphate-forming), EC 4.1.2.13
   D-fructofuranose 1,6-bisphosphate(4-) <-> D-glyceraldehyde 3-phosphate + glycerone phosphate  (intracellular)
   Genes: bglu_1g29760 or MetaCyc_GJI5_3987_MONOMER or MetaCyc_GJI5_3025_MONOMER

2. D-glyceraldehyde-3-phosphate:NAD+ oxidoreductase (phosphorylating), EC 1.2.1.12, 1.2.1.13, 1.2.1.59
   H(+) + NADH(2-) + 3-phosphonato-D-glyceroyl phosphate(4-) <-> D-glyceraldehyde 3-phosphate + NAD(+) + phosphate  (intracellular)
   Genes: bglu_1g05360 or MetaCyc_GJI5_553_MONOMER

3. D-glyceraldehyde-3-phosphate aldose-ketose-isomerase, EC 5.3.1.1
   glycerone phosphate <-> D-glyceraldehyde 3-phosphate  (intracellular)
   Genes: bglu_1g25960 or MetaCyc_GJI5_2645_MONOMER

4. D-glyceraldehyde-3-phosphate:NADP+ oxidoreductase (phosphorylating), EC 1.2.1.13, 1.2.1.59
   H(+) + 3-phosphonato-D-glyceroyl phosphate(4-) + NADPH <-> NADP(+) + D-glyceraldehyde 3-phosphate + phosphate  (intracellular)
   Genes: bglu_1g05360

5. D-glyceraldehyde-3-phosphate:ferredoxin oxidoreductase, EC 1.2.7.5, 1.2.7.6
   2 H(+) + 3-phospho-D-glycerate + 2 reduced ferredoxin <-> 2 oxidized ferredoxin + H2O + D-glyceraldehyde 3-phosphate  (intracellular)

6. pyruvate:ferredoxin 2-oxidoreductase (CoA-acetylating), EC 1.2.7.-, 1.2.7.1
   H(+) + CO(2) + reduced ferredoxin + acetyl-CoA(4-) <-> CoA + oxidized ferredoxin + pyruvate  (intracellular)
   Genes: bglu_1g10580 or bglu_1g10690 or bglu_1g19920 or bglu_1g24790 or bglu_1g24800 or bglu_1g24810 or bglu_2g02670

7. pyruvate:thiamin diphosphate acetaldehydetransferase (decarboxylating), EC 1.2.4.1, 2.2.1.6, 4.1.1.1
   H(+) + H(+) + pyruvate + Thiamine diphosphate <-> CO(2) + 2-Hydroxyethyl-ThPP  (intracellular)
   Genes: bglu_1g10580 or bglu_1g10690 or bglu_1g24810 or bglu_1g00980 or bglu_1g26070 or bglu_1g26080 or bglu_2g00690 or bglu_2g17020 or bglu_1g19920 or bglu_1g24790 or bglu_1g24800 or bglu_2g02670 or MetaCyc_GJI5_3626_MONOMER or MetaCyc_GJI5_1096_MONOMER or MetaCyc_GJI5_2522_MONOMER

8. R03270, EC 1.2.4.1
   H(+) + [Dihydrolipoyllysine-residue acetyltransferase] S-acetyldihydrolipoyllysine + Thiamine diphosphate <-> 2-Hydroxyethyl-ThPP + Enzyme N6-(lipoyl)lysine  (intracellular)
   Genes: bglu_1g10580 or bglu_1g10690 or bglu_1g24810 or bglu_1g19920 or bglu_1g24790 or bglu_1g24800 or bglu_2g02670

9. enzyme N6-(dihydrolipoyl)lysine:NAD+ oxidoreductase, EC 1.8.1.4
   H(+) + NADH(2-) + Enzyme N6-(lipoyl)lysine <-> dihydrolipoylprotein + NAD(+)  (intracellular)
   Genes: bglu_1g19920 or bglu_1g24790 or bglu_2g02670 or bglu_1g19930 or bglu_1g19940 or bglu_2g21180 or bglu_2g02640 or bglu_2g02650 or bglu_2g02660 or bglu_1g10580 or bglu_1g10690 or bglu_1g24800 or bglu_1g24810

10. acetyl-CoA:enzyme N6-(dihydrolipoyl)lysine S-acetyltransferase, EC 2.3.1.12
   dihydrolipoylprotein + acetyl-CoA(4-) <-> CoA + [Dihydrolipoyllysine-residue acetyltransferase] S-acetyldihydrolipoyllysine  (intracellular)
   Genes: bglu_1g24800 or bglu_1g10580 or bglu_1g10690 or bglu_1g19920 or bglu_1g24790 or bglu_1g24810 or bglu_2g02670

11. Acetaldehyde:NAD+ oxidoreductase, EC 1.17.1.4, 1.2.1.18, 1.2.1.19, 1.2.1.21, 1.2.1.22, 1.2.1.24, 1.2.1.28, 1.2.1.3, 1.2.1.31, 1.2.1.32, 1.2.1.36, 1.2.1.39, 1.2.1.41, 1.2.1.46, 1.2.1.47, 1.2.1.48, 1.2.1.5, 1.2.1.69, 1.2.1.8, 1.5.1.12
   H2O + acetaldehyde + NAD(+) <-> 2 H(+) + NADH(2-) + acetate  (intracellular)
   Genes: bglu_1g00950 or bglu_1g27880 or bglu_2g04240 or bglu_2g09460 or bglu_2g18750 or MetaCyc_GJI5_5851_MONOMER or MetaCyc_GJI5_3570_MONOMER or MetaCyc_GJI5_3575_MONOMER or MetaCyc_GJI5_3768_MONOMER or MetaCyc_GJI5_3868_MONOMER or MetaCyc_GJI5_4546_MONOMER or MetaCyc_GJI5_4552_MONOMER or MetaCyc_GJI5_5202_MONOMER or MetaCyc_GJI5_5329_MONOMER or MetaCyc_GJI5_5378_MONOMER or MetaCyc_GJI5_95_MONOMER or MetaCyc_GJI5_2556_MONOMER or MetaCyc_GJI5_2567_MONOMER or MetaCyc_GJI5_2836_MONOMER or MetaCyc_GJI5_3411_MONOMER

12. Acetate:CoA ligase (ADP-forming), EC 6.2.1.13
   CoA + acetate + ATP <-> acetyl-CoA(4-) + ADP + phosphate  (intracellular)
   Genes: bglu_2g22010 or bglu_1g11900 or bglu_1g25360 or bglu_2g06270

13. Acetate:CoA ligase (AMP-forming), EC 6.2.1.1
   diphosphate(3-) + AMP + acetyl-CoA(4-) <-> CoA + acetate + ATP  (intracellular)
   Genes: bglu_1g11900 or bglu_1g25360 or bglu_2g06270 or bglu_2g22010 or MetaCyc_GJI5_2579_MONOMER

14. Acetaldehyde:NADP+ oxidoreductase, EC 1.2.1.3, 1.2.1.4, 1.2.1.5
   H2O + NADP(+) + acetaldehyde <-> 2 H(+) + acetate + NADPH  (intracellular)
   Genes: bglu_1g00950 or bglu_1g27880 or bglu_2g04240 or bglu_2g09460 or bglu_2g18750 or MetaCyc_GJI5_3768_MONOMER

15. ethanol:NAD+ oxidoreductase, EC 1.1.1.1, 1.1.1.6, 1.1.1.71, 1.1.1.78
   H(+) + NADH(2-) + acetaldehyde <-> ethanol + NAD(+)  (intracellular)
   Genes: bglu_1g29580 or bglu_2g07050 or bglu_2g14520 or bglu_2g14850 or bglu_2g20380 or bglu_2g20480

16. Ethanol:NADP+ oxidoreductase, EC 1.1.1.1, 1.1.1.184, 1.1.1.191, 1.1.1.2, 1.1.1.21, 1.1.1.215, 1.1.1.263, 1.1.1.265, 1.1.1.283, 1.1.1.71, 1.1.1.72, 1.1.1.79, 1.1.1.91
   H(+) + NADPH + acetaldehyde <-> ethanol + NADP(+)  (intracellular)
   Genes: bglu_1g29580 or bglu_2g07050 or bglu_2g14520 or bglu_2g14850 or bglu_2g20380 or bglu_2g20480

17. ethanol:cytochrome c oxidoreductase, EC 1.1.2.8
   2 H(+) + 2 ferrocytochrome c + acetaldehyde <-> 2 ferricytochrome c + ethanol  (intracellular)
   Genes: bglu_1g29580 or bglu_2g07050 or bglu_2g14520 or bglu_2g14850 or bglu_2g20380 or bglu_2g20480

18. ethanol:cytochrome c oxidoreductase, EC 1.1.2.7
   2 H(+) + 2 a reduced cytochrome cL + acetaldehyde <-> ethanol + 2 Cytochrome cL  (intracellular)
   Genes: bglu_1g29580 or bglu_2g07050 or bglu_2g14520 or bglu_2g14850 or bglu_2g20380 or bglu_2g20480

19. (S)-Lactate:NAD+ oxidoreductase, EC 1.1.1.27
   H(+) + NADH(2-) + pyruvate <-> (S)-lactate + NAD(+)  (intracellular)
   Genes: bglu_2g19240 or bglu_2g01320 or MetaCyc_GJI5_5427_MONOMER or MetaCyc_GJI5_2180_MONOMER

20. GTP:oxaloacetate carboxy-lyase (adding GTP;phosphoenolpyruvate-forming), EC 4.1.1.32
   H(+) + oxaloacetate + GTP <-> CO(2) + GDP(2-) + phosphoenolpyruvate  (intracellular)
   Genes: bglu_1g11130 or bglu_1g27940 or MetaCyc_GJI5_1140_MONOMER or MetaCyc_GJI5_2842_MONOMER

21. ITP:oxaloacetate carboxy-lyase (adding ITP; phosphoenolpyruvate-forming), EC 4.1.1.32, 4.1.1.49
   H(+) + CO(2) + phosphoenolpyruvate + IDP <-> ITP(3-) + oxaloacetate  (intracellular)
   Genes: bglu_1g11130 or bglu_1g27940

22. ATP:oxaloacetate carboxy-lyase (transphosphorylating;phosphoenolpyruvate-forming), EC 4.1.1.49
   CO(2) + ADP + phosphoenolpyruvate <-> ATP + oxaloacetate  (intracellular)
   Genes: bglu_1g11130 or bglu_1g27940 or MetaCyc_GJI5_1140_MONOMER or MetaCyc_GJI5_2842_MONOMER

23. ATP:pyruvate 2-O-phosphotransferase, EC 2.7.1.40
   pyruvate + ATP <-> H(+) + ADP + phosphoenolpyruvate  (intracellular)
   Genes: bglu_1g29770 or bglu_1g14470 or bglu_1g12900 or MetaCyc_GJI5_3026_MONOMER

24. 2-phospho-D-glycerate hydro-lyase (phosphoenolpyruvate-forming), EC 4.2.1.11
   H2O + phosphoenolpyruvate <-> 2-phospho-D-glycerate  (intracellular)
   Genes: bglu_1g24510 or MetaCyc_GJI5_2492_MONOMER

25. 2-Phospho-D-glycerate 2,3-phosphomutase, EC 5.4.2.1, 5.4.2.4
   3-phospho-D-glycerate <-> 2-phospho-D-glycerate  (intracellular)
   Genes: bglu_1g05750 or bglu_1g25710 or bglu_1g31790 or MetaCyc_GJI5_5179_MONOMER or MetaCyc_GJI5_5457_MONOMER or MetaCyc_GJI5_592_MONOMER or MetaCyc_GJI5_2619_MONOMER or MetaCyc_GJI5_3230_MONOMER

26. D-Fructose-1,6-bisphosphate 1-phosphohydrolase, EC 3.1.3.11
   H2O + D-fructofuranose 1,6-bisphosphate(4-) <-> beta-D-fructofuranose 6-phosphate(2-) + phosphate  (intracellular)
   Genes: bglu_1g08410 or MetaCyc_GJI5_864_MONOMER

27. alpha-D-Glucose 6-phosphate ketol-isomerase, EC 5.3.1.9
   beta-D-fructofuranose 6-phosphate(2-) <-> alpha-D-glucose 6-phosphate(2-)  (intracellular)
   Genes: bglu_1g13590 or MetaCyc_GJI5_1395_MONOMER

28. alpha-D-Glucose 1-phosphate 1,6-phosphomutase, EC 5.4.2.10, 5.4.2.2, 5.4.2.5, 5.4.2.6, 5.4.2.8
   alpha-D-glucose 6-phosphate(2-) <-> alpha-D-glucose 1-phosphate(2-)  (intracellular)
   Genes: bglu_1g07480 or MetaCyc_GJI5_767_MONOMER

29. alpha-D-Glucose 6-phosphate ketol-isomerase, EC 5.1.3.15, 5.3.1.9
   alpha-D-glucose 6-phosphate(2-) <-> beta-D-glucose 6-phosphate(2-)  (intracellular)
   Genes: bglu_1g13590

30. D-glucose-6-phosphate aldose-ketose-isomerase, EC 5.3.1.9
   beta-D-fructofuranose 6-phosphate(2-) <-> beta-D-glucose 6-phosphate(2-)  (intracellular)
   Genes: bglu_1g13590 or MetaCyc_GJI5_1395_MONOMER

31. ATP:beta-D-glucose 6-phosphotransferase, EC 2.7.1.1, 2.7.1.2
   H(+) + beta-D-glucose 6-phosphate(2-) + ADP <-> beta-D-glucose + ATP  (intracellular)
   Genes: bglu_1g08040 or bglu_2g11980 or MetaCyc_GJI5_823_MONOMER

32. D-glucose 1-epimerase, EC 5.1.3.3
   beta-D-glucose <-> alpha-D-glucose  (intracellular)
   Genes: bglu_1g22170 or bglu_2g01960 or MetaCyc_GJI5_3688_MONOMER or MetaCyc_GJI5_3944_MONOMER or MetaCyc_GJI5_3945_MONOMER or MetaCyc_GJI5_541_MONOMER or MetaCyc_GJI5_1220_MONOMER or MetaCyc_GJI5_2258_MONOMER

33. ATP:alpha-D-glucose 6-phosphotransferase, EC 2.7.1.1, 2.7.1.2
   H(+) + alpha-D-glucose 6-phosphate(2-) + ADP <-> ATP + alpha-D-glucose  (intracellular)
   Genes: bglu_1g08040 or bglu_2g11980

34. Polyphosphate:D-glucose 6-phosphotransferase, EC 2.7.1.63
   an oligophosphate + alpha-D-glucose <-> an oligophosphate + alpha-D-glucose 6-phosphate(2-)  (intracellular)
   Genes: bglu_2g11980 or bglu_1g08040

35. Polyphosphate:D-glucose 6-phosphotransferase, EC 2.7.1.63
   beta-D-glucose + an oligophosphate <-> an oligophosphate + beta-D-glucose 6-phosphate(2-)  (intracellular)
   Genes: bglu_2g11980 or bglu_1g08040

36. ADP:D-glucose 6-phosphotransferase, EC 2.7.1.147
   H(+) + AMP + beta-D-glucose 6-phosphate(2-) <-> beta-D-glucose + ADP  (intracellular)
   Genes: bglu_1g08040 or bglu_2g11980

37. alpha-D-Glucose 6-phosphate phosphohydrolase, EC 3.1.3.9
   H2O + alpha-D-glucose 6-phosphate(2-) <-> phosphate + alpha-D-glucose  (intracellular)
   Genes: bglu_1g08040 or bglu_2g11980

38. ADP:D-glucose 6-phosphotransferase, EC 2.7.1.147
   H(+) + AMP + alpha-D-glucose 6-phosphate(2-) <-> ADP + alpha-D-glucose  (intracellular)
   Genes: bglu_1g08040 or bglu_2g11980

39. ATP:D-fructose-6-phosphate 1-phosphotransferase, EC 2.7.1.11
   H(+) + D-fructofuranose 1,6-bisphosphate(4-) + ADP <-> ATP + beta-D-fructofuranose 6-phosphate(2-)  (intracellular)
   Genes: bglu_1g08410

40. ADP:D-fructose-6-phosphate 1-phosphotransferase, EC 2.7.1.146
   H(+) + AMP + D-fructofuranose 1,6-bisphosphate(4-) <-> ADP + beta-D-fructofuranose 6-phosphate(2-)  (intracellular)
   Genes: bglu_1g08410

41. 3-phospho-D-glycerate 1,2-phosphomutase, EC 5.4.2.1, 5.4.2.4
   H(+) + 2,3-bisphosphonato-D-glycerate(5-) <-> 3-phosphonato-D-glyceroyl phosphate(4-)  (intracellular)
   Genes: MetaCyc_GJI5_3230_MONOMER

42. ATP:3-phospho-D-glycerate 1-phosphotransferase, EC 2.7.2.3
   3-phosphonato-D-glyceroyl phosphate(4-) + ADP <-> 3-phospho-D-glycerate + ATP  (intracellular)
   Genes: bglu_1g29780 or MetaCyc_GJI5_3027_MONOMER

Genes: bglu_1g29760, MetaCyc_GJI5_3987_MONOMER, MetaCyc_GJI5_3025_MONOMER, bglu_1g00950, bglu_1g27880, bglu_2g04240, bglu_2g09460, bglu_2g18750, MetaCyc_GJI5_5851_MONOMER, MetaCyc_GJI5_3570_MONOMER, MetaCyc_GJI5_3575_MONOMER, MetaCyc_GJI5_3768_MONOMER, MetaCyc_GJI5_3868_MONOMER, MetaCyc_GJI5_4546_MONOMER, MetaCyc_GJI5_4552_MONOMER, MetaCyc_GJI5_5202_MONOMER, MetaCyc_GJI5_5329_MONOMER, MetaCyc_GJI5_5378_MONOMER, MetaCyc_GJI5_95_MONOMER, MetaCyc_GJI5_2556_MONOMER, MetaCyc_GJI5_2567_MONOMER, MetaCyc_GJI5_2836_MONOMER, MetaCyc_GJI5_3411_MONOMER, bglu_2g22010, bglu_1g11900, bglu_1g25360, bglu_2g06270, bglu_1g29580, bglu_2g07050, bglu_2g14520, bglu_2g14850, bglu_2g20380, bglu_2g20480, bglu_1g10580, bglu_1g10690, bglu_1g24810, bglu_1g00980, bglu_1g26070, bglu_1g26080, bglu_2g00690, bglu_2g17020, bglu_1g19920, bglu_1g24790, bglu_1g24800, bglu_2g02670, MetaCyc_GJI5_3626_MONOMER, MetaCyc_GJI5_1096_MONOMER, MetaCyc_GJI5_2522_MONOMER, bglu_2g19240, bglu_2g01320, MetaCyc_GJI5_5427_MONOMER, MetaCyc_GJI5_2180_MONOMER, bglu_1g29770, bglu_1g14470, bglu_1g12900, MetaCyc_GJI5_3026_MONOMER, bglu_1g24510, MetaCyc_GJI5_2492_MONOMER, bglu_1g05750, bglu_1g25710, bglu_1g31790, MetaCyc_GJI5_5179_MONOMER, MetaCyc_GJI5_5457_MONOMER, MetaCyc_GJI5_592_MONOMER, MetaCyc_GJI5_2619_MONOMER, MetaCyc_GJI5_3230_MONOMER, bglu_1g05360, MetaCyc_GJI5_553_MONOMER, bglu_1g25960, MetaCyc_GJI5_2645_MONOMER, bglu_1g08410, MetaCyc_GJI5_864_MONOMER, bglu_1g13590, MetaCyc_GJI5_1395_MONOMER, bglu_1g07480, MetaCyc_GJI5_767_MONOMER, bglu_1g08040, bglu_2g11980, MetaCyc_GJI5_823_MONOMER, bglu_1g22170, bglu_2g01960, MetaCyc_GJI5_3688_MONOMER, MetaCyc_GJI5_3944_MONOMER, MetaCyc_GJI5_3945_MONOMER, MetaCyc_GJI5_541_MONOMER, MetaCyc_GJI5_1220_MONOMER, MetaCyc_GJI5_2258_MONOMER, bglu_1g19930, bglu_1g19940, bglu_2g21180, bglu_2g02640, bglu_2g02650, bglu_2g02660, bglu_1g29780, MetaCyc_GJI5_3027_MONOMER, bglu_1g11130, bglu_1g27940, MetaCyc_GJI5_1140_MONOMER, MetaCyc_GJI5_2842_MONOMER, MetaCyc_GJI5_2579_MONOMER